A KEGG organism pathway
Organism: Neobacillus thermocopriae (Prokaryotes > Bacteria > Bacilli > Neobacillus)
Projected from a reference pathway through KEGG orthologs, so not all of it need apply to this organism.

[Reactions]
* 2-Hydroxy-2,4-pentadienoate => 4-Hydroxy-2-oxopentanoate. 2-Hydroxy-2,4-pentadienoate + H2O <=> 4-Hydroxy-2-oxopentanoate (R02601, EC 4.2.1.80). Catalysed by 2-keto-4-pentenoate hydratase: BTDUT50_14560.
* 4-Hydroxy-2-oxopentanoate => Acetaldehyde. Acetaldehyde + Pyruvate <=> 4-Hydroxy-2-oxopentanoate (R00750, EC 4.1.3.39). Catalysed by 4-hydroxy 2-oxovalerate aldolase: dmpG (BTDUT50_14550).
* Acetaldehyde <=> Acetyl-CoA. Acetaldehyde + CoA + NAD+ <=> Acetyl-CoA + NADH + H+ (R00228, EC 1.2.1.10). Catalysed by acetaldehyde dehydrogenase: BTDUT50_14555.
* (3S)-3-Hydroxyadipyl-CoA => 3-Oxoadipyl-CoA. (3S)-3-Hydroxyadipyl-CoA + NAD+ <=> 3-Oxoadipyl-CoA + NADH + H+ (R06941, EC 1.1.1.157). Catalysed by 3-hydroxybutyryl-CoA dehydrogenase: BTDUT50_02295, BTDUT50_08455.
* Phenylpyruvate <=> L-Phenylalanine. L-Phenylalanine + 2-Oxoglutarate <=> Phenylpyruvate + L-Glutamate (R00694, EC 2.6.1.1, 2.6.1.9). Catalysed by aspartate aminotransferase: BTDUT50_10250; histidinol-phosphate aminotransferase: BTDUT50_10380.
* L-Phenylalanine => 2-Phenylacetamide. L-Phenylalanine + Oxygen <=> 2-Phenylacetamide + CO2 (R00698, EC 1.11.1.21). Catalysed by catalase-peroxidase: katG (BTDUT50_09965).

The pathway described above: Phenylalanine metabolism - Neobacillus thermocopriae
KEGG pathway ntm00360
Class: Metabolism > Amino acid metabolism
